Target: A0A0G2JXM2
Organism: Rattus norvegicus (translated from human by orthology)
Evidence: text mining, prediction, high-throughput screens or automatic expansion of pathway diagrams; not curated as such by hand
Identifier: A0A0G2JXM2

Text-mined or predicted regulation:
1. A6HC66 regulates transcription of A0A0G2JXM2 [PAZAR, DoRothEA confidence D; PMID 21447827]
2. E2f4 regulates transcription of A0A0G2JXM2 [HTRIdb, PAZAR, DoRothEA confidence D; PMID 17531812]
3. Transcription factors without a cited paper, each regulates transcription of A0A0G2JXM2: A0A8I5ZPH2, Elf5, F7EYG9 [ReMap, DoRothEA confidence D]; A6HJD2, Max, Usf2 [ENCODE-proximal]; Egr1 [ENCODE-proximal, JASPAR, PAZAR, DoRothEA confidence C]; Ets1, Fos, Foxp1, Hnf4a, Tfap2c [PAZAR, DoRothEA confidence D]; Mitf [HOCOMOCO, PAZAR, DoRothEA confidence C]